Organism: Acidithiobacillus caldus ATCC 51756. Proteins placed by automatic annotation (unreviewed entries).

Member. Genes: Acaty_c1586 (A0A059ZUZ9)
  C-terminal L-cysteinyl-[HypE protein] + carbamoyl phosphate + ATP + H2O = C-terminal S-carboxamide-L-cysteinyl-[HypE protein] + AMP + phosphate + diphosphate + H(+) [RHEA:55636]

Pathway: [NiFe] hydrogenase maturation (protein modification) in Acidithiobacillus caldus ATCC 51756.
